Organism: Shimia haliotis. Proteins placed by automatic annotation (unreviewed entries).

Sub-pathway: L-alanine and anthranilate from L-kynurenine
Step 1 of 1: kynureninase (EC 3.7.1.3). Genes: SAMN04488036_10149 (A0A1I3ZY16)
  3-hydroxy-L-kynurenine + H2O = 3-hydroxyanthranilate + L-alanine + H(+) [RHEA:25143]
  L-kynurenine + H2O = anthranilate + L-alanine + H(+) [RHEA:16813]

Pathway: L-kynurenine degradation (amino-acid degradation) in Shimia haliotis.
